# Alanine, aspartate and glutamate metabolism - Janthinobacterium agaricidamnosum
KEGG pathway jag00250
Organism: Janthinobacterium agaricidamnosum (Prokaryotes > Bacteria > Betaproteobacteria > Janthinobacterium)
Genes are placed on KEGG's reference pathway by orthology. The organism may not use every step.
Class: Metabolism > Amino acid metabolism

GABA (gamma-Aminobutyrate) shunt (module M00027, partly present)
Step 1: L-Glutamate => 4-Aminobutanoate. L-Glutamate <=> 4-Aminobutanoate + CO2 (R00261, EC 4.1.1.15). Catalysed by glutamate decarboxylase: GJA_1980.
Step 2: 4-Aminobutanoate <=> Succinate semialdehyde. Reaction R01648 or R10178. No gene is listed for this step.
Step 3: Succinate semialdehyde => Succinate. Succinate semialdehyde + NAD+ + H2O <=> Succinate + NADH + H+ (R00713, EC 1.2.1.16). Catalysed by succinate-semialdehyde dehydrogenase / glutarate-semialdehyde dehydrogenase: gabD (GJA_485), gabD (GJA_5247). Alternatively: Succinate semialdehyde + NADP+ + H2O <=> Succinate + NADPH + H+ (R00714, EC 1.2.1.16, 1.2.1.79). Catalysed by succinate-semialdehyde dehydrogenase / glutarate-semialdehyde dehydrogenase: gabD.

Further reactions
* L-Glutamate <=> Ammonia + 2-Oxoglutarate. L-Glutamate + NAD+ + H2O <=> 2-Oxoglutarate + Ammonia + NADH + H+ (R00243, EC 1.4.1.2, 1.4.1.3). Catalysed by glutamate dehydrogenase (NAD(P)+): gdhA (GJA_426); glutamate dehydrogenase: GJA_312.
* L-Glutamate <=> Ammonia + 2-Oxoglutarate. L-Glutamate + NADP+ + H2O <=> 2-Oxoglutarate + Ammonia + NADPH + H+ (R00248, EC 1.4.1.13, 1.4.1.3). Catalysed by glutamate dehydrogenase (NAD(P)+): gdhA; glutamate synthase (NADPH) large chain: GJA_57; glutamate synthase (NADPH) small chain: gltD (GJA_58).
* L-Glutamine + 2-Oxoglutarate => L-Glutamate. 2 L-Glutamate + NADP+ <=> L-Glutamine + 2-Oxoglutarate + NADPH + H+ (R00114, EC 1.4.1.13). Catalysed by glutamate synthase (NADPH) large chain: GJA_57; glutamate synthase (NADPH) small chain: gltD.
* L-Glutamate => L-Glutamine. ATP + L-Glutamate + Ammonia <=> ADP + Orthophosphate + L-Glutamine (R00253, EC 6.3.1.2). Catalysed by glutamine synthetase: glnA (GJA_4332), GJA_489.
* L-Glutamine => Ammonia + L-Glutamate. L-Glutamine + H2O <=> L-Glutamate + Ammonia (R00256, EC 3.5.1.2, 6.3.5.5). Catalysed by glutaminase: GJA_4723; carbamoyl-phosphate synthase large subunit: carB (GJA_3204); carbamoyl-phosphate synthase small subunit: carA (GJA_3205).
* L-Glutamine => Carbamoyl phosphate. 2 ATP + L-Glutamine + HCO3- + H2O <=> 2 ADP + Orthophosphate + L-Glutamate + Carbamoyl phosphate (R00575, EC 6.3.5.5). Catalysed by carbamoyl-phosphate synthase large subunit: carB; carbamoyl-phosphate synthase small subunit: carA.
* L-Glutamine => D-Glucosamine 6-phosphate. L-Glutamine + D-Fructose 6-phosphate <=> L-Glutamate + D-Glucosamine 6-phosphate (R00768, EC 2.6.1.16). Catalysed by glutamine---fructose-6-phosphate transaminase (isomerizing): GJA_4147, glmS (GJA_5293).
* L-Glutamine => 5-Phosphoribosylamine. 5-Phosphoribosylamine + Diphosphate + L-Glutamate <=> L-Glutamine + 5-Phospho-alpha-D-ribose 1-diphosphate + H2O (R01072, EC 2.4.2.14). Catalysed by amidophosphoribosyltransferase: purF (GJA_3603).
* (S)-1-Pyrroline-5-carboxylate <=> L-Glutamate. (S)-1-Pyrroline-5-carboxylate + NAD+ + 2 H2O <=> L-Glutamate + NADH + H+ (R00707, EC 1.2.1.88). Catalysed by RHH-type transcriptional regulator, proline utilization regulon repressor / proline dehydrogenase / delta 1-pyrroline-5-carboxylate dehydrogenase: putA (GJA_5279).
* (S)-1-Pyrroline-5-carboxylate <=> L-Glutamate. (S)-1-Pyrroline-5-carboxylate + NADP+ + 2 H2O <=> L-Glutamate + NADPH + H+ (R00708, EC 1.2.1.88). Catalysed by RHH-type transcriptional regulator, proline utilization regulon repressor / proline dehydrogenase / delta 1-pyrroline-5-carboxylate dehydrogenase: putA.
* L-Alanine <=> Pyruvate. L-Alanine + 2-Oxoglutarate <=> Pyruvate + L-Glutamate (R00258, EC 2.6.1.2). Catalysed by alanine-synthesizing transaminase: GJA_3557.
* L-Aspartate => Oxaloacetate. L-Aspartate + H2O + Oxygen <=> Oxaloacetate + Ammonia + Hydrogen peroxide (R00357, EC 1.4.3.16). Catalysed by L-aspartate oxidase: nadB (GJA_2324).
* L-Asparagine => L-Aspartate. L-Asparagine + H2O <=> L-Aspartate + Ammonia (R00485, EC 3.5.1.1). Catalysed by L-asparaginase: ansA (GJA_126).
* L-Aspartate <=> L-Asparagine. ATP + L-Aspartate + L-Glutamine + H2O <=> AMP + Diphosphate + L-Asparagine + L-Glutamate (R00578, EC 6.3.5.4). Catalysed by asparagine synthase (glutamine-hydrolysing): asnB (GJA_2643), GJA_2661, asnB (GJA_3988).
* L-Aspartate => N6-(1,2-Dicarboxyethyl)-AMP. GTP + IMP + L-Aspartate <=> GDP + Orthophosphate + N6-(1,2-Dicarboxyethyl)-AMP (R01135, EC 6.3.4.4). Catalysed by adenylosuccinate synthase: purA (GJA_3449).
* N6-(1,2-Dicarboxyethyl)-AMP => Fumarate. N6-(1,2-Dicarboxyethyl)-AMP <=> Fumarate + AMP (R01083, EC 4.3.2.2). Catalysed by adenylosuccinate lyase: purB (GJA_333).
* L-Aspartate => N-Carbamoyl-L-aspartate. Carbamoyl phosphate + L-Aspartate <=> Orthophosphate + N-Carbamoyl-L-aspartate (R01397, EC 2.1.3.2). Catalysed by aspartate carbamoyltransferase catalytic subunit: pyrB (GJA_777).
* L-Aspartate => N-(L-Arginino)succinate. ATP + L-Citrulline + L-Aspartate <=> AMP + Diphosphate + N-(L-Arginino)succinate (R01954, EC 6.3.4.5). Catalysed by argininosuccinate synthase: argG (GJA_3904).
* N-(L-Arginino)succinate => Fumarate. N-(L-Arginino)succinate <=> Fumarate + L-Arginine (R01086, EC 4.3.2.1). Catalysed by argininosuccinate lyase: argH (GJA_663).
